Cytoskeleton organisation > endoplasmic reticulum-cytoskeleton-plasma membrane interface
Oryza sativa Japonica Group, MapMan bin assignment (MapMan store resource 541)

Identifier: 20.7
Parent bin: Cytoskeleton organisation
Child terms with annotated genes: Cytoskeleton organisation > endoplasmic reticulum-cytoskeleton-plasma membrane interface > membrane tethering protein (SYT1) (5); Cytoskeleton organisation > endoplasmic reticulum-cytoskeleton-plasma membrane interface > ER-anchored membrane contact site protein (SRC2) (6); Cytoskeleton organisation > endoplasmic reticulum-cytoskeleton-plasma membrane interface > contact site modulator (VST) (2); Cytoskeleton organisation > endoplasmic reticulum-cytoskeleton-plasma membrane interface > actin-cytoskeleton contact protein (NET3) (1); Cytoskeleton organisation > endoplasmic reticulum-cytoskeleton-plasma membrane interface > contact site protein (VAP27) (15)

Cytoskeleton organisation > endoplasmic reticulum-cytoskeleton-plasma membrane interface > membrane tethering protein (SYT1) (5):
- LOC4327448 (synaptotagmin-2)
- LOC4329259 (synaptotagmin-2)
- LOC4341880 (synaptotagmin-3)
- LOC4347715 (synaptotagmin-2)
- LOC9268561 (synaptotagmin-2)

Cytoskeleton organisation > endoplasmic reticulum-cytoskeleton-plasma membrane interface > ER-anchored membrane contact site protein (SRC2) (6):
LOC4344240, LOC4338581, LOC4326830, LOC4325702, LOC4337815, LOC_Os07g47390

Cytoskeleton organisation > endoplasmic reticulum-cytoskeleton-plasma membrane interface > contact site modulator (VST) (2):
LOC4343585, LOC4344640

Cytoskeleton organisation > endoplasmic reticulum-cytoskeleton-plasma membrane interface > actin-cytoskeleton contact protein (NET3) (1):
- LOC4344216 (protein NETWORKED 3C)

Cytoskeleton organisation > endoplasmic reticulum-cytoskeleton-plasma membrane interface > contact site protein (VAP27) (15):
LOC112936046 LOC4326527 LOC4330129 LOC4335588 LOC4336509 LOC4336613 LOC4338598 LOC4344689 LOC4344695 LOC4348258 LOC4349070 LOC4349306 LOC9270104 LOC9271404 LOC9271600
